MapMan bin: Protein biosynthesis > mRNA quality control > Exon Junction complex (EJC) > core components > helicase component eIF4A3
Species: Brassica oleracea
Database: MapMan bin assignment (PLAZA 5.0)
Identifier: 17.3.1.1.1
Parent bin: Protein biosynthesis > mRNA quality control > Exon Junction complex (EJC) > core components

Genes assigned to this bin (2):
- BolC3t17348H
- BolC1t04401H
